MapMan bin: Cell wall organisation > hemicellulose > xylan > biosynthesis > glucuronosyltransferase activities > glucuronoxylan glucuronosyltransferase (IRX7)
Species: Lonicera japonica
Database: MapMan bin assignment (PLAZA 5.0)
Identifier: 21.2.2.1.2.2
Parent bin: Cell wall organisation > hemicellulose > xylan > biosynthesis > glucuronosyltransferase activities

Genes assigned to this bin (1):
- Lj2A1011T27
